A KEGG organism pathway
Organism: Rissa tridactyla (black-legged kittiwake) (Eukaryotes > Animals > Birds > other Neoaves)
Genes are placed on KEGG's reference pathway by orthology. The organism may not use every step.

Reaction sequence 1:
(1) L-Leucine <=> 4-Methyl-2-oxopentanoate. L-Leucine + 2-Oxoglutarate <=> 4-Methyl-2-oxopentanoate + L-Glutamate (R01090, EC 2.6.1.42). Catalysed by branched-chain amino acid aminotransferase: 128903231, BCAT1 (128916559).
(2) 4-Methyl-2-oxopentanoate + Enzyme N6-(lipoyl)lysine => [Dihydrolipoyllysine-residue (2-methylpropanoyl)transferase] S-(3-methylbutanoyl)dihydrolipoyllysine. 4-Methyl-2-oxopentanoate + Thiamin diphosphate <=> 3-Methyl-1-hydroxybutyl-ThPP + CO2 (R07601, EC 1.2.4.4). Catalysed by 2-oxoisovalerate dehydrogenase E1 component subunit alpha: BCKDHA (128903639); 2-oxoisovalerate dehydrogenase E1 component subunit beta: BCKDHB (128906718). Then: 3-Methyl-1-hydroxybutyl-ThPP + Enzyme N6-(lipoyl)lysine <=> [Dihydrolipoyllysine-residue (2-methylpropanoyl)transferase] S-(3-methylbutanoyl)dihydrolipoyllysine + Thiamin diphosphate (R07602, EC 1.2.4.4). Catalysed by 2-oxoisovalerate dehydrogenase E1 component subunit alpha: BCKDHA; 2-oxoisovalerate dehydrogenase E1 component subunit beta: BCKDHB.
(3) [Dihydrolipoyllysine-residue (2-methylpropanoyl)transferase] S-(3-methylbutanoyl)dihydrolipoyllysine => 3-Methylbutanoyl-CoA + Enzyme N6-(dihydrolipoyl)lysine. 3-Methylbutanoyl-CoA + Enzyme N6-(dihydrolipoyl)lysine <=> CoA + [Dihydrolipoyllysine-residue (2-methylpropanoyl)transferase] S-(3-methylbutanoyl)dihydrolipoyllysine (R04097, EC 2.3.1.168). Catalysed by 2-oxoisovalerate dehydrogenase E2 component (dihydrolipoyl transacylase): DBT (128914190).
(4) Enzyme N6-(dihydrolipoyl)lysine => Enzyme N6-(lipoyl)lysine. Enzyme N6-(dihydrolipoyl)lysine + NAD+ <=> Enzyme N6-(lipoyl)lysine + NADH + H+ (R07618, EC 1.8.1.4). Catalysed by dihydrolipoyl dehydrogenase: DLD (128910468).
(5) From the product of step 3: 3-Methylbutanoyl-CoA => 3-Methylcrotonyl-CoA. 3-Methylbutanoyl-CoA + FAD <=> 3-Methylcrotonyl-CoA + FADH2 (R04095, EC 1.3.8.4, 1.3.8.7). Catalysed by acyl-CoA dehydrogenase: 128903489, ACADM (128913374), 128918590; isovaleryl-CoA dehydrogenase: IVD (128909225).
(6) 3-Methylcrotonyl-CoA => 3-Methylglutaconyl-CoA. ATP + 3-Methylcrotonyl-CoA + HCO3- <=> ADP + Orthophosphate + 3-Methylglutaconyl-CoA (R04138, EC 6.4.1.4). Catalysed by 3-methylcrotonyl-CoA carboxylase alpha subunit: MCCC1 (128910844); 3-methylcrotonyl-CoA carboxylase beta subunit: MCCC2 (128902556), 128913918.
(7) 3-Methylglutaconyl-CoA <=> (S)-3-Hydroxy-3-methylglutaryl-CoA. (S)-3-Hydroxy-3-methylglutaryl-CoA <=> 3-Methylglutaconyl-CoA + H2O (R02085, EC 4.2.1.18). Catalysed by methylglutaconyl-CoA hydratase: AUH (128902958).
(8) (S)-3-Hydroxy-3-methylglutaryl-CoA => Acetoacetate. (S)-3-Hydroxy-3-methylglutaryl-CoA <=> Acetyl-CoA + Acetoacetate (R01360, EC 4.1.3.4). Catalysed by hydroxymethylglutaryl-CoA lyase: HMGCLL1 (128907846), HMGCL (128918946).

Reaction sequence 2:
(1) Propanoyl-CoA => (S)-Methylmalonyl-CoA. ATP + Propanoyl-CoA + HCO3- <=> ADP + Orthophosphate + (S)-Methylmalonyl-CoA (R01859, EC 6.4.1.3). Catalysed by propionyl-CoA carboxylase alpha subunit: PCCA (128904118); propionyl-CoA carboxylase beta subunit: PCCB (128911558).
(2) (S)-Methylmalonyl-CoA <=> (R)-Methylmalonyl-CoA. (R)-Methylmalonyl-CoA <=> (S)-Methylmalonyl-CoA (R02765, EC 5.1.99.1). Catalysed by methylmalonyl-CoA/ethylmalonyl-CoA epimerase: MCEE (128915041).
(3) (R)-Methylmalonyl-CoA <=> Succinyl-CoA (R00833, EC 5.4.99.2). Catalysed by methylmalonyl-CoA mutase: MMUT (128907608).

Further reactions:
* 3-Methyl-2-oxobutanoic acid + Thiamin diphosphate => 2-Methyl-1-hydroxypropyl-ThPP. 3-Methyl-2-oxobutanoic acid + Thiamin diphosphate <=> 2-Methyl-1-hydroxypropyl-ThPP + CO2 (R07599, EC 1.2.4.4). Catalysed by 2-oxoisovalerate dehydrogenase E1 component subunit alpha: BCKDHA; 2-oxoisovalerate dehydrogenase E1 component subunit beta: BCKDHB.
* 2-Methyl-1-hydroxypropyl-ThPP + Enzyme N6-(lipoyl)lysine <=> [Dihydrolipoyllysine-residue (2-methylpropanoyl)transferase] S-(2-methylpropanoyl)dihydrolipoyllysine + Thiamin diphosphate (R07600, EC 1.2.4.4). Catalysed by 2-oxoisovalerate dehydrogenase E1 component subunit alpha: BCKDHA; 2-oxoisovalerate dehydrogenase E1 component subunit beta: BCKDHB.
* (S)-3-Methyl-2-oxopentanoic acid + Thiamin diphosphate => 2-Methyl-1-hydroxybutyl-ThPP. (S)-3-Methyl-2-oxopentanoic acid + Thiamin diphosphate <=> 2-Methyl-1-hydroxybutyl-ThPP + CO2 (R07603, EC 1.2.4.4). Catalysed by 2-oxoisovalerate dehydrogenase E1 component subunit alpha: BCKDHA; 2-oxoisovalerate dehydrogenase E1 component subunit beta: BCKDHB.
* Enzyme N6-(lipoyl)lysine + 2-Methyl-1-hydroxybutyl-ThPP => [Dihydrolipoyllysine-residue (2-methylpropanoyl)transferase] S-(2-methylbutanoyl)dihydrolipoyllysine + Thiamin diphosphate. 2-Methyl-1-hydroxybutyl-ThPP + Enzyme N6-(lipoyl)lysine <=> [Dihydrolipoyllysine-residue (2-methylpropanoyl)transferase] S-(2-methylbutanoyl)dihydrolipoyllysine + Thiamin diphosphate (R07604, EC 1.2.4.4). Catalysed by 2-oxoisovalerate dehydrogenase E1 component subunit alpha: BCKDHA; 2-oxoisovalerate dehydrogenase E1 component subunit beta: BCKDHB.
* [Dihydrolipoyllysine-residue (2-methylpropanoyl)transferase] S-(2-methylbutanoyl)dihydrolipoyllysine => (S)-2-Methylbutanoyl-CoA + Enzyme N6-(dihydrolipoyl)lysine. (S)-2-Methylbutanoyl-CoA + Enzyme N6-(dihydrolipoyl)lysine <=> CoA + [Dihydrolipoyllysine-residue (2-methylpropanoyl)transferase] S-(2-methylbutanoyl)dihydrolipoyllysine (R03174, EC 2.3.1.168). Catalysed by 2-oxoisovalerate dehydrogenase E2 component (dihydrolipoyl transacylase): DBT.
* (S)-2-Methylbutanoyl-CoA => 2-Methylbut-2-enoyl-CoA. (S)-2-Methylbutanoyl-CoA + Acceptor <=> 2-Methylbut-2-enoyl-CoA + Reduced acceptor (R03172, EC 1.3.8.1, 1.3.8.5, 1.3.8.7). Catalysed by butyryl-CoA dehydrogenase: ACADS (128917300); acyl-CoA dehydrogenase: 128903489, ACADM, 128918590; short-chain 2-methylacyl-CoA dehydrogenase: ACADSB (128911263).
* 2-Methylbut-2-enoyl-CoA => (2S,3S)-3-Hydroxy-2-methylbutanoyl-CoA. (2S,3S)-3-Hydroxy-2-methylbutanoyl-CoA <=> 2-Methylbut-2-enoyl-CoA + H2O (R04204, EC 4.2.1.17). Catalysed by enoyl-CoA hydratase: ECHS1 (128910994); enoyl-CoA hydratase / 3-hydroxyacyl-CoA dehydrogenase / 3,2-trans-enoyl-CoA isomerase: EHHADH (128911683); enoyl-CoA hydratase / long-chain 3-hydroxyacyl-CoA dehydrogenase: HADHA (128906713).
* (2S,3S)-3-Hydroxy-2-methylbutanoyl-CoA <=> 2-Methylacetoacetyl-CoA. (2S,3S)-3-Hydroxy-2-methylbutanoyl-CoA + NAD+ <=> 2-Methylacetoacetyl-CoA + NADH + H+ (R04203, EC 1.1.1.35). Catalysed by 3-hydroxyacyl-CoA dehydrogenase: HADH (128910492); enoyl-CoA hydratase / 3-hydroxyacyl-CoA dehydrogenase / 3,2-trans-enoyl-CoA isomerase: EHHADH.
* 2-Methylacetoacetyl-CoA => Propanoyl-CoA + Acetyl-CoA. Propanoyl-CoA + Acetyl-CoA <=> CoA + 2-Methylacetoacetyl-CoA (R00927, EC 2.3.1.16). Catalysed by acetyl-CoA acyltransferase 2: 128902111, 128902953; acetyl-CoA acyltransferase: HADHB (128906714); acetyl-CoA acyltransferase 1: ACAA1 (128905634).
* Acetyl-CoA <=> Acetoacetyl-CoA. 2 Acetyl-CoA <=> CoA + Acetoacetyl-CoA (R00238, EC 2.3.1.16, 2.3.1.9). Catalysed by acetyl-CoA C-acetyltransferase: ACAT2 (128907066), ACAT1 (128907187); acetyl-CoA acyltransferase 2: 128902111, 128902953; acetyl-CoA acyltransferase: HADHB; acetyl-CoA acyltransferase 1: ACAA1.
* Acetyl-CoA + Acetoacetyl-CoA => (S)-3-Hydroxy-3-methylglutaryl-CoA. (S)-3-Hydroxy-3-methylglutaryl-CoA + CoA <=> Acetyl-CoA + H2O + Acetoacetyl-CoA (R01978, EC 2.3.3.10). Catalysed by hydroxymethylglutaryl-CoA synthase: 128902127, HMGCS1 (128902361), HMGCS2 (128913841).
* [Dihydrolipoyllysine-residue (2-methylpropanoyl)transferase] S-(2-methylpropanoyl)dihydrolipoyllysine => 2-Methylpropanoyl-CoA + Enzyme N6-(dihydrolipoyl)lysine. 2-Methylpropanoyl-CoA + Enzyme N6-(dihydrolipoyl)lysine <=> CoA + [Dihydrolipoyllysine-residue (2-methylpropanoyl)transferase] S-(2-methylpropanoyl)dihydrolipoyllysine (R02662, EC 2.3.1.168). Catalysed by 2-oxoisovalerate dehydrogenase E2 component (dihydrolipoyl transacylase): DBT.
* 2-Methylpropanoyl-CoA => 2-Methylprop-2-enoyl-CoA. 2-Methylpropanoyl-CoA + Acceptor <=> 2-Methylprop-2-enoyl-CoA + Reduced acceptor (R02661, EC 1.3.8.1, 1.3.8.5, 1.3.8.7, 1.3.99.-). Catalysed by butyryl-CoA dehydrogenase: ACADS; acyl-CoA dehydrogenase: 128903489, ACADM, 128918590; short-chain 2-methylacyl-CoA dehydrogenase: ACADSB; isobutyryl-CoA dehydrogenase: ACAD8 (128918586).
* 2-Methylprop-2-enoyl-CoA => (S)-3-Hydroxyisobutyryl-CoA. 2-Methylprop-2-enoyl-CoA + H2O <=> (S)-3-Hydroxyisobutyryl-CoA (R04224, EC 4.2.1.17). Catalysed by enoyl-CoA hydratase: ECHS1; enoyl-CoA hydratase / 3-hydroxyacyl-CoA dehydrogenase / 3,2-trans-enoyl-CoA isomerase: EHHADH; enoyl-CoA hydratase / long-chain 3-hydroxyacyl-CoA dehydrogenase: HADHA.
* (S)-3-Hydroxyisobutyryl-CoA => (S)-3-Hydroxyisobutyrate. (S)-3-Hydroxyisobutyryl-CoA + H2O <=> CoA + (S)-3-Hydroxyisobutyrate (R05064, EC 3.1.2.4). Catalysed by 3-hydroxyisobutyryl-CoA hydrolase: HIBCH (128913186).
* (S)-3-Hydroxyisobutyrate <=> (S)-Methylmalonate semialdehyde. (S)-3-Hydroxyisobutyrate + NAD+ <=> (S)-Methylmalonate semialdehyde + NADH + H+ (R05066, EC 1.1.1.31). Catalysed by 3-hydroxyisobutyrate dehydrogenase: HIBADH (128905355).
* (S)-Methylmalonate semialdehyde => Methylmalonate. (S)-Methylmalonate semialdehyde + NAD+ + H2O <=> Methylmalonate + NADH + H+ (R03869, EC 1.2.1.3). Catalysed by aldehyde dehydrogenase (NAD+): 128912364, 128912365, ALDH2 (128916890); aldehyde dehydrogenase family 9 member A1: ALDH9A1 (128913600); aldehyde dehydrogenase family 7 member A1: ALDH7A1 (128902774).
* Methylmalonate => (R)-Methylmalonyl-CoA. Methylmalonate + CoA + ATP <=> (R)-Methylmalonyl-CoA + AMP + Diphosphate (R03383, EC 6.2.1.-). Catalysed by malonyl-CoA/methylmalonyl-CoA synthetase: ACSF3 (128908294).
* (S)-Methylmalonate semialdehyde => Methylmalonate. Methylmalonate + Hydrogen peroxide <=> (S)-Methylmalonate semialdehyde + Oxygen + H2O (R03871, EC 1.2.3.1). Catalysed by aldehyde oxidase: AOX1 (128912438).
* 3-Methylcrotonyl-CoA <=> 3-Hydroxyisovaleryl-CoA. 3-Hydroxyisovaleryl-CoA <=> 3-Methylcrotonyl-CoA + H2O (R04137, EC 4.2.1.17). Catalysed by enoyl-CoA hydratase: ECHS1; enoyl-CoA hydratase / 3-hydroxyacyl-CoA dehydrogenase / 3,2-trans-enoyl-CoA isomerase: EHHADH; enoyl-CoA hydratase / long-chain 3-hydroxyacyl-CoA dehydrogenase: HADHA.
* Acetoacetate <=> Acetoacetyl-CoA. Succinyl-CoA + Acetoacetate <=> Succinate + Acetoacetyl-CoA (R00410, EC 2.8.3.5). Catalysed by 3-oxoacid CoA-transferase: OXCT1 (128902347).
* Acetoacetate => Acetoacetyl-CoA. ATP + Acetoacetate + CoA <=> AMP + Diphosphate + Acetoacetyl-CoA (R01357, EC 6.2.1.16). Catalysed by acetoacetyl-CoA synthetase: AACS (128917253).
* L-Valine <=> 3-Methyl-2-oxobutanoic acid. L-Valine + 2-Oxoglutarate <=> 3-Methyl-2-oxobutanoic acid + L-Glutamate (R01214, EC 2.6.1.42). Catalysed by branched-chain amino acid aminotransferase: 128903231, BCAT1.
* (R)-3-Amino-2-methylpropanoate <=> 2-Methyl-3-oxopropanoate. (R)-3-Amino-2-methylpropanoate + Pyruvate <=> 2-Methyl-3-oxopropanoate + L-Alanine (R02050, EC 2.6.1.40). Catalysed by alanine-glyoxylate transaminase / (R)-3-amino-2-methylpropionate-pyruvate transaminase: AGXT2 (128902489).
* 2-Methyl-3-oxopropanoate => Propanoyl-CoA. 2-Methyl-3-oxopropanoate + CoA + NAD+ <=> Propanoyl-CoA + CO2 + NADH + H+ (R00922, EC 1.2.1.27). Catalysed by malonate-semialdehyde dehydrogenase (acetylating) / methylmalonate-semialdehyde dehydrogenase: ALDH6A1 (128909683).
* L-Isoleucine => (S)-3-Methyl-2-oxopentanoic acid. L-Isoleucine + H2O + Oxygen <=> (S)-3-Methyl-2-oxopentanoic acid + Ammonia + Hydrogen peroxide (R02197, EC 1.4.3.2). Catalysed by L-amino-acid oxidase: IL4I1 (128901647).
* L-Isoleucine <=> (S)-3-Methyl-2-oxopentanoic acid. L-Isoleucine + 2-Oxoglutarate <=> (S)-3-Methyl-2-oxopentanoic acid + L-Glutamate (R02199, EC 2.6.1.42). Catalysed by branched-chain amino acid aminotransferase: 128903231, BCAT1.
* L-3-Aminoisobutanoate <=> (S)-Methylmalonate semialdehyde. L-3-Aminoisobutanoate + 2-Oxoglutarate <=> (S)-Methylmalonate semialdehyde + L-Glutamate (R04188, EC 2.6.1.22). Catalysed by 4-aminobutyrate aminotransferase / (S)-3-amino-2-methylpropionate transaminase: ABAT (128914302).

Name of this pathway: Valine, leucine and isoleucine degradation - Rissa tridactyla (black-legged kittiwake)
KEGG pathway rtd00280
Class: Metabolism > Amino acid metabolism

Modules complete in this genome:
* Leucine degradation, leucine => acetoacetate + acetyl-CoA (M00036)
* Propanoyl-CoA metabolism, propanoyl-CoA => succinyl-CoA (M00741)
